Organism: Streptococcus equi subsp. zooepidemicus H70. Proteins placed by automatic annotation (unreviewed entries).

Other members. Genes: glgB (SZO_11740, C0MH80)

Pathway: glycogen biosynthesis (glycan biosynthesis) in Streptococcus equi subsp. zooepidemicus H70.
